Phosphatidylglycerol biosynthesis in Lonchura striata

Class: Phospholipid metabolism. Proteins placed by automatic annotation (unreviewed entries).

Sub-pathway: phosphatidylglycerol from CDP-diacylglycerol
Step 1 of 2: CDP-diacylglycerol--glycerol-3-phosphate 1-phosphatidyltransferase (EC 2.7.8.5). Genes: PGS1 (RLOC_00001649, A0A218UKZ4)
  a CDP-1,2-diacyl-sn-glycerol + sn-glycerol 3-phosphate = a 1,2-diacyl-sn-glycero-3-phospho-(1'-sn-glycero-3'-phosphate) + CMP + H(+) [RHEA:12593]
